D-ribose degradation in Tsukamurella sputi

Class: Carbohydrate metabolism. Proteins placed by automatic annotation (unreviewed entries).

Sub-pathway: D-ribose 5-phosphate from beta-D-ribopyranose
Step 2 of 2: ribokinase (EC 2.7.1.15). Genes: rbsK (FK268_08840, A0A5C5RS93)
  D-ribose + ATP = D-ribose 5-phosphate + ADP + H(+) [RHEA:13697]
